MapMan bin: Protein biosynthesis > organelle machinery > mitochondrial ribosome > small ribosomal subunit proteome > component mtRPS6
Species: Eucalyptus grandis
Database: MapMan bin assignment (PLAZA 5.0)
Identifier: 17.7.1.2.5
Parent bin: Protein biosynthesis > organelle machinery > mitochondrial ribosome > small ribosomal subunit proteome

Genes assigned to this bin (4):
- Eucgr.B02192
- Eucgr.L01073
- LOC104456842 (30S ribosomal protein S6)
- LOC104457213 (30S ribosomal protein S6)
